A KEGG organism pathway
Organism: Streptomyces genisteinicus (Prokaryotes > Bacteria > Actinomycetota > Streptomyces)
Projected from a reference pathway through KEGG orthologs, so not all of it need apply to this organism.

Reactions:
* Acarbose => Acarbose 7IV-phosphate. ATP + Acarbose <=> ADP + Acarbose 7IV-phosphate (R11184, EC 2.7.1.187). Catalysed by acarbose 7IV-phosphotransferase: IAG43_01740.
* D-Glucose 1-phosphate => dTDP-glucose. dTTP + D-Glucose 1-phosphate <=> Diphosphate + dTDP-glucose (R02328, EC 2.7.7.24). Catalysed by glucose-1-phosphate thymidylyltransferase: IAG43_33550, IAG43_10220.
* dTDP-glucose => dTDP-4-oxo-6-deoxy-D-glucose. dTDP-glucose <=> dTDP-4-oxo-6-deoxy-D-glucose + H2O (R06513, EC 4.2.1.46). Catalysed by dTDP-glucose 4,6-dehydratase: rfbB (IAG43_33545), rfbB (IAG43_10215).

Name of this pathway: Acarbose and validamycin biosynthesis - Streptomyces genisteinicus
KEGG pathway sgj00525
Class: Metabolism > Biosynthesis of other secondary metabolites
